Polypeptide chain elongation in Veronia pacifica

Class: Protein biosynthesis. Proteins placed by automatic annotation (unreviewed entries).

Other members. Genes: efp (A8L45_22610, A0A1C3E7L6)
